Streptomycin biosynthesis - Arcobacter iocasae
KEGG pathway aie00521
Organism: Arcobacter iocasae (Prokaryotes > Bacteria > Campylobacterota > Arcobacter)
The steps and any description are KEGG's general ones. This genome's genes are matched to them by orthology.
Only part of this genome's gene assignments is listed here.
Class: Metabolism > Biosynthesis of other secondary metabolites

Reactions:
* dTDP-glucose => dTDP-4-oxo-6-deoxy-D-glucose. dTDP-glucose <=> dTDP-4-oxo-6-deoxy-D-glucose + H2O (R06513, EC 4.2.1.46). Catalysed by dTDP-glucose 4,6-dehydratase: rfbB (LXN10_03475).
* D-Glucose 1-phosphate <=> D-Glucose 6-phosphate (R08639, EC 5.4.2.2). Catalysed by phosphoglucomutase: pgm (LXN10_07705).
